Organism: Papaver somniferum. Proteins placed by automatic annotation (unreviewed entries).

Sub-pathway: (S)-allantoin from urate
Step 1 of 3: factor independent urate hydroxylase (EC 1.7.3.3). Genes: C5167_002820 (A0A4Y7L1P2), C5167_046932 (A0A4Y7LGR8)
  urate + O2 + H2O = 5-hydroxyisourate + H2O2 [RHEA:21368]

Pathway: urate degradation (purine metabolism) in Papaver somniferum.
